Glycerolipid metabolism - Burkholderia mayonis
KEGG pathway buu00561
Organism: Burkholderia mayonis (Prokaryotes > Bacteria > Betaproteobacteria > Burkholderia)
Genes are placed on KEGG's reference pathway by orthology. The organism may not use every step.
Class: Metabolism > Lipid metabolism

Acylglycerol degradation (module M00098, complete in this genome):
(1) Triacylglycerol => 1,2-Diacyl-sn-glycerol. Triacylglycerol + H2O <=> 1,2-Diacyl-sn-glycerol + Fatty acid (R02250, EC 3.1.1.3). Catalysed by triacylglycerol lipase: WS70_26120, WS70_28620.
(2) 1,2-Diacyl-sn-glycerol => 1-Acylglycerol. 1,2-Diacyl-sn-glycerol + H2O <=> 1-Acylglycerol + Fatty acid (R02687, EC 3.1.1.3). Catalysed by triacylglycerol lipase: WS70_26120, WS70_28620.
(3) 1-Acylglycerol => Glycerol. 1-Acylglycerol + H2O <=> Glycerol + Fatty acid (R01351, EC 3.1.1.23). Catalysed by acylglycerol lipase: WS70_12570.

Further reactions:
1-Acyl-sn-glycerol 3-phosphate => Phosphatidate. Phosphatidate + CoA <=> 1-Acyl-sn-glycerol 3-phosphate + Acyl-CoA (R02241, EC 2.3.1.51). Catalysed by 1-acyl-sn-glycerol-3-phosphate acyltransferase: WS70_13700, WS70_14415.
UDP-glucose => UDP-6-sulfoquinovose. UDP-glucose + Sulfite <=> UDP-6-sulfoquinovose + H2O (R05775, EC 3.13.1.1). Catalysed by UDP-sulfoquinovose synthase: WS70_23495.
Glycerol => sn-Glycerol 3-phosphate. ATP + Glycerol <=> ADP + sn-Glycerol 3-phosphate (R00847, EC 2.7.1.30). Catalysed by glycerol kinase: glpK (WS70_14325).
Acyl phosphate + sn-Glycerol 3-phosphate => 1-Acyl-sn-glycerol 3-phosphate. Acyl phosphate + sn-Glycerol 3-phosphate <=> 1-Acyl-sn-glycerol 3-phosphate + Orthophosphate (R12241, EC 2.3.1.275). Catalysed by acyl phosphate:glycerol-3-phosphate acyltransferase: WS70_04320.
1,2-Diacyl-sn-glycerol => Phosphatidate. ATP + 1,2-Diacyl-sn-glycerol <=> ADP + Phosphatidate (R02240, EC 2.7.1.107). Catalysed by diacylglycerol kinase (ATP): WS70_11840.
Digalactosyl-diacylglycerol => 1,2-Diacyl-3-beta-D-galactosyl-sn-glycerol. Digalactosyl-diacylglycerol + H2O <=> 1,2-Diacyl-3-beta-D-galactosyl-sn-glycerol + D-Galactose (R04470, EC 3.2.1.22). Catalysed by alpha-galactosidase: WS70_08760.
1,2-Diacyl-sn-glycerol => 1,2-Diacyl-3-alpha-D-glucosyl-sn-glycerol. UDP-glucose + 1,2-Diacyl-sn-glycerol <=> UDP + 1,2-Diacyl-3-alpha-D-glucosyl-sn-glycerol (R10850, EC 2.4.1.337). Catalysed by 1,2-diacylglycerol 3-alpha-glucosyltransferase/glucuronosyltransferase: WS70_11835.
Glycerone => Glycerone phosphate. Phosphoenolpyruvate + Glycerone <=> Pyruvate + Glycerone phosphate (R01012, EC 2.7.1.121). Catalysed by phosphoenolpyruvate---glycerone phosphotransferase subunit DhaK: WS70_18710; phosphoenolpyruvate---glycerone phosphotransferase subunit DhaL: WS70_18715.
D-Glyceraldehyde <=> D-Glycerate. D-Glyceraldehyde + NAD+ + H2O <=> D-Glycerate + NADH + H+ (R01752, EC 1.2.1.3). Catalysed by aldehyde dehydrogenase (NAD+): WS70_05020, WS70_09040, WS70_17975.
D-Glycerate => 2-Phospho-D-glycerate. D-Glycerate + ATP <=> 2-Phospho-D-glycerate + ADP (R08572, EC 2.7.1.165). Catalysed by glycerate 2-kinase: WS70_07335, WS70_28000.
Glycerol <=> D-Glyceraldehyde. Glycerol + NADP+ <=> D-Glyceraldehyde + NADPH + H+ (R01041, EC 1.1.1.2). Catalysed by alcohol dehydrogenase (NADP+): WS70_16690.
Acyl-[acyl-carrier protein] => Acyl phosphate. Acyl-[acyl-carrier protein] + Orthophosphate <=> Acyl phosphate + Acyl-carrier protein (R12240, EC 2.3.1.274). Catalysed by phosphate acyltransferase: WS70_05465.

Modules complete in this genome:
Acylglycerol degradation (M00098)
